Clusters of the STRING functional association network
Organism: Tilletiaria anomala UBC 951

Ubiquinone metabolic process, and ABC1 atypical kinase-like domain: K437DRAFT_259811, COQ5, K437DRAFT_225999, COQ4, K437DRAFT_224738, K437DRAFT_268415, K437DRAFT_256701, K437DRAFT_255674, K437DRAFT_272828, K437DRAFT_254259, COQ7, K437DRAFT_254389, COQ3, K437DRAFT_150948
Quinone cofactor methyltransferase activity, and Ferritin-like superfamily: K437DRAFT_259811, COQ5, K437DRAFT_255674, K437DRAFT_254259, COQ7, COQ3
F-BAR domain, and Rho GDP-dissociation inhibitor activity: K437DRAFT_260196, K437DRAFT_228654, K437DRAFT_259621, K437DRAFT_278233, K437DRAFT_253857
ABC1 atypical kinase-like domain, and Hexaprenyldihydroxybenzoate methyltransferase activity: K437DRAFT_224738, K437DRAFT_268415, K437DRAFT_272828, K437DRAFT_254389, K437DRAFT_150948
Steroid biosynthetic process, and Isoprenoid biosynthetic process: K437DRAFT_230100, K437DRAFT_260117, K437DRAFT_271370, K437DRAFT_252002, K437DRAFT_240422, K437DRAFT_260326, K437DRAFT_189940, K437DRAFT_259258, K437DRAFT_288568, K437DRAFT_258404, K437DRAFT_226875, K437DRAFT_295565, K437DRAFT_249413, K437DRAFT_269004, K437DRAFT_256719, K437DRAFT_224359, K437DRAFT_268298, K437DRAFT_210104, K437DRAFT_290725, K437DRAFT_291103, K437DRAFT_225432, K437DRAFT_236816, K437DRAFT_257234, K437DRAFT_255824, K437DRAFT_294648, K437DRAFT_245642, K437DRAFT_82487, AIM41, K437DRAFT_283465, K437DRAFT_255969, K437DRAFT_273616, K437DRAFT_255608, K437DRAFT_50115, K437DRAFT_254272, K437DRAFT_254947, K437DRAFT_253571, K437DRAFT_266050, K437DRAFT_254627, K437DRAFT_254183, K437DRAFT_244836, K437DRAFT_231544, K437DRAFT_253242, K437DRAFT_220067, K437DRAFT_150645, K437DRAFT_253360, K437DRAFT_252959
Steroid biosynthesis, and Fatty acid hydroxylase: K437DRAFT_230100, K437DRAFT_271370, K437DRAFT_240422, K437DRAFT_260326, K437DRAFT_189940, K437DRAFT_258404, K437DRAFT_226875, K437DRAFT_295565, K437DRAFT_249413, K437DRAFT_224359, K437DRAFT_268298, K437DRAFT_210104, K437DRAFT_236816, K437DRAFT_257234, K437DRAFT_255824, K437DRAFT_294648, K437DRAFT_82487, AIM41, K437DRAFT_283465, K437DRAFT_255969, K437DRAFT_273616, K437DRAFT_254947, K437DRAFT_254627, K437DRAFT_254183, K437DRAFT_244836, K437DRAFT_231544, K437DRAFT_253242, K437DRAFT_220067, K437DRAFT_150645, K437DRAFT_253360, K437DRAFT_252959
Steroid biosynthetic process, and MmgE/PrpD: K437DRAFT_230100, K437DRAFT_271370, K437DRAFT_240422, K437DRAFT_260326, K437DRAFT_189940, K437DRAFT_258404, K437DRAFT_226875, K437DRAFT_295565, K437DRAFT_224359, K437DRAFT_210104, K437DRAFT_257234, K437DRAFT_255824, K437DRAFT_294648, K437DRAFT_82487, AIM41, K437DRAFT_273616, K437DRAFT_254947, K437DRAFT_254627, K437DRAFT_254183, K437DRAFT_244836, K437DRAFT_231544, K437DRAFT_253242, K437DRAFT_220067, K437DRAFT_253360, K437DRAFT_252959
Steroid biosynthetic process: K437DRAFT_240422, K437DRAFT_260326, K437DRAFT_189940, K437DRAFT_258404, K437DRAFT_226875, K437DRAFT_295565, K437DRAFT_224359, K437DRAFT_257234, K437DRAFT_255824, K437DRAFT_294648, K437DRAFT_273616, K437DRAFT_254947, K437DRAFT_254627, K437DRAFT_254183, K437DRAFT_244836, K437DRAFT_231544, K437DRAFT_253242, K437DRAFT_220067, K437DRAFT_253360, K437DRAFT_252959
Ergosterol biosynthetic process: K437DRAFT_260326, K437DRAFT_189940, K437DRAFT_258404, K437DRAFT_226875, K437DRAFT_295565, K437DRAFT_224359, K437DRAFT_255824, K437DRAFT_273616, K437DRAFT_254947, K437DRAFT_254627, K437DRAFT_254183, K437DRAFT_244836, K437DRAFT_253242, K437DRAFT_220067, K437DRAFT_252959
Ergosterol biosynthetic process: K437DRAFT_260326, K437DRAFT_295565, K437DRAFT_255824, K437DRAFT_273616, K437DRAFT_254183, K437DRAFT_244836
Sesquiterpenoid and triterpenoid biosynthesis, and Sterol 14-demethylase activity: K437DRAFT_189940, K437DRAFT_258404, K437DRAFT_224359, K437DRAFT_254947, K437DRAFT_220067
Isoprenoid biosynthetic process: K437DRAFT_260117, K437DRAFT_252002, K437DRAFT_288568, K437DRAFT_290725, K437DRAFT_291103, K437DRAFT_245642, K437DRAFT_255608, K437DRAFT_50115, K437DRAFT_254272, K437DRAFT_253571, K437DRAFT_266050
Polyprenyl synthetase, and Isopentenyl diphosphate metabolic process: K437DRAFT_260117, K437DRAFT_291103, K437DRAFT_245642, K437DRAFT_255608, K437DRAFT_253571, K437DRAFT_266050
Mixed, incl. deSUMOylase activity, and Cleavage in ITS2 between 5.8S rRNA and LSU-rRNA of tricistronic rRNA transcript (SSU-rRNA, 5.8S rRNA, LSU-rRNA): K437DRAFT_36014, K437DRAFT_250848, K437DRAFT_279781, K437DRAFT_21271, K437DRAFT_171962, K437DRAFT_250700, K437DRAFT_258271, K437DRAFT_158120, K437DRAFT_256902, K437DRAFT_294667, K437DRAFT_294346, K437DRAFT_207870, K437DRAFT_218545, K437DRAFT_261940, K437DRAFT_218998
Activator, and ARID DNA-binding domain: MED5, K437DRAFT_256306, K437DRAFT_266259, MED11, K437DRAFT_97650
Mixed, incl. Dienelactone hydrolase, and Cellular response to aldehyde: K437DRAFT_260267, K437DRAFT_59205, K437DRAFT_8413, K437DRAFT_226252, K437DRAFT_257791, K437DRAFT_275102, K437DRAFT_256987, K437DRAFT_262372, K437DRAFT_255433, K437DRAFT_255212, K437DRAFT_292862
Mixed, incl. Dienelactone hydrolase, and Zinc finger, C3HC4 RING-type: K437DRAFT_257791, K437DRAFT_275102, K437DRAFT_256987, K437DRAFT_262372, K437DRAFT_292862
Mixed, incl. deSUMOylase activity, and Cleavage in ITS2 between 5.8S rRNA and LSU-rRNA of tricistronic rRNA transcript (SSU-rRNA, 5.8S rRNA, LSU-rRNA): K437DRAFT_36014, K437DRAFT_279781, K437DRAFT_171962, K437DRAFT_250700, K437DRAFT_158120, K437DRAFT_256902, K437DRAFT_294667, K437DRAFT_294346, K437DRAFT_207870, K437DRAFT_218545
Mixed, incl. NADP-dependent oxidoreductase domain superfamily, and DapA-like: K437DRAFT_271312, K437DRAFT_252412, K437DRAFT_282417, K437DRAFT_259920, K437DRAFT_258812, K437DRAFT_258352, K437DRAFT_258469, K437DRAFT_257629, K437DRAFT_278804, K437DRAFT_255531, K437DRAFT_255616, K437DRAFT_256209, K437DRAFT_290321, K437DRAFT_255329, K437DRAFT_254970, K437DRAFT_221449, K437DRAFT_78759, K437DRAFT_231800, K437DRAFT_271665, K437DRAFT_260620, K437DRAFT_253679
NADP-dependent oxidoreductase domain superfamily, and DapA-like: K437DRAFT_271312, K437DRAFT_252412, K437DRAFT_282417, K437DRAFT_259920, K437DRAFT_258812, K437DRAFT_258469, K437DRAFT_257629, K437DRAFT_278804, K437DRAFT_290321, K437DRAFT_255329, K437DRAFT_221449, K437DRAFT_78759, K437DRAFT_231800, K437DRAFT_271665, K437DRAFT_260620
DapA-like, and Aflatoxin activation and detoxification: K437DRAFT_271312, K437DRAFT_282417, K437DRAFT_259920, K437DRAFT_258812, K437DRAFT_290321
Cleavage in ITS2 between 5.8S rRNA and LSU-rRNA of tricistronic rRNA transcript (SSU-rRNA, 5.8S rRNA, LSU-rRNA), and deSUMOylase activity: K437DRAFT_279781, K437DRAFT_250700, K437DRAFT_158120, K437DRAFT_256902, K437DRAFT_218545
NADP-dependent oxidoreductase domain superfamily: K437DRAFT_252412, K437DRAFT_278804, K437DRAFT_255329, K437DRAFT_78759, K437DRAFT_271665, K437DRAFT_260620
Glycerophospholipid metabolism, and Alditol metabolic process: K437DRAFT_230141, K437DRAFT_64083, K437DRAFT_279817, K437DRAFT_240367, K437DRAFT_30240, K437DRAFT_259844, PSD2, K437DRAFT_258526, K437DRAFT_178913, K437DRAFT_227588, K437DRAFT_249432, K437DRAFT_226349, K437DRAFT_227679, K437DRAFT_227522, K437DRAFT_178426, K437DRAFT_275401, K437DRAFT_136029, K437DRAFT_258182, K437DRAFT_258235, K437DRAFT_256795, K437DRAFT_294983, K437DRAFT_256692, PSD1, K437DRAFT_257238, K437DRAFT_257809, K437DRAFT_274982, K437DRAFT_274887, K437DRAFT_268139, K437DRAFT_104737, K437DRAFT_268026, K437DRAFT_247899, K437DRAFT_224087, K437DRAFT_110490, K437DRAFT_211491, K437DRAFT_223788, K437DRAFT_235559, K437DRAFT_256444, K437DRAFT_256113, K437DRAFT_233798, K437DRAFT_255249, K437DRAFT_284167, K437DRAFT_255040, K437DRAFT_273102, K437DRAFT_272402, K437DRAFT_213016, K437DRAFT_260949, K437DRAFT_221452, K437DRAFT_252999, K437DRAFT_293355, K437DRAFT_254355, K437DRAFT_254495, K437DRAFT_244081, K437DRAFT_243794, K437DRAFT_277116
Glycerophospholipid metabolism: K437DRAFT_230141, K437DRAFT_64083, K437DRAFT_279817, K437DRAFT_240367, K437DRAFT_30240, K437DRAFT_259844, PSD2, K437DRAFT_258526, K437DRAFT_178913, K437DRAFT_227588, K437DRAFT_249432, K437DRAFT_226349, K437DRAFT_227522, K437DRAFT_178426, K437DRAFT_275401, K437DRAFT_258182, K437DRAFT_258235, K437DRAFT_256795, K437DRAFT_294983, K437DRAFT_256692, PSD1, K437DRAFT_257238, K437DRAFT_257809, K437DRAFT_274887, K437DRAFT_104737, K437DRAFT_268026, K437DRAFT_247899, K437DRAFT_224087, K437DRAFT_110490, K437DRAFT_211491, K437DRAFT_223788, K437DRAFT_256444, K437DRAFT_256113, K437DRAFT_233798, K437DRAFT_255249, K437DRAFT_284167, K437DRAFT_255040, K437DRAFT_273102, K437DRAFT_221452, K437DRAFT_252999, K437DRAFT_293355, K437DRAFT_254355, K437DRAFT_254495, K437DRAFT_244081, K437DRAFT_243794, K437DRAFT_277116
Glycerophospholipid metabolism: K437DRAFT_230141, K437DRAFT_64083, K437DRAFT_279817, K437DRAFT_240367, K437DRAFT_30240, K437DRAFT_259844, PSD2, K437DRAFT_258526, K437DRAFT_178913, K437DRAFT_227588, K437DRAFT_249432, K437DRAFT_226349, K437DRAFT_178426, K437DRAFT_275401, K437DRAFT_258182, K437DRAFT_258235, K437DRAFT_256795, K437DRAFT_294983, K437DRAFT_256692, PSD1, K437DRAFT_257238, K437DRAFT_257809, K437DRAFT_274887, K437DRAFT_104737, K437DRAFT_268026, K437DRAFT_224087, K437DRAFT_110490, K437DRAFT_211491, K437DRAFT_256444, K437DRAFT_256113, K437DRAFT_233798, K437DRAFT_255249, K437DRAFT_284167, K437DRAFT_255040, K437DRAFT_221452, K437DRAFT_252999, K437DRAFT_293355, K437DRAFT_254355, K437DRAFT_254495, K437DRAFT_243794, K437DRAFT_277116
Glycerophospholipid metabolism: K437DRAFT_64083, K437DRAFT_279817, K437DRAFT_240367, K437DRAFT_30240, K437DRAFT_259844, PSD2, K437DRAFT_178913, K437DRAFT_227588, K437DRAFT_249432, K437DRAFT_178426, K437DRAFT_275401, K437DRAFT_258182, K437DRAFT_258235, K437DRAFT_256795, K437DRAFT_294983, PSD1, K437DRAFT_257238, K437DRAFT_257809, K437DRAFT_104737, K437DRAFT_224087, K437DRAFT_110490, K437DRAFT_211491, K437DRAFT_256444, K437DRAFT_256113, K437DRAFT_233798, K437DRAFT_255249, K437DRAFT_284167, K437DRAFT_255040, K437DRAFT_221452, K437DRAFT_252999, K437DRAFT_293355, K437DRAFT_254355, K437DRAFT_254495, K437DRAFT_243794, K437DRAFT_277116
Mixed, incl. Alditol phosphate metabolic process, and Acylglycerol O-acyltransferase activity: K437DRAFT_64083, K437DRAFT_240367, K437DRAFT_259844, K437DRAFT_178913, K437DRAFT_258235, K437DRAFT_256795, K437DRAFT_294983, K437DRAFT_257238, K437DRAFT_104737, K437DRAFT_224087, K437DRAFT_110490, K437DRAFT_256444, K437DRAFT_256113, K437DRAFT_255249, K437DRAFT_284167, K437DRAFT_255040, K437DRAFT_221452, K437DRAFT_293355, K437DRAFT_243794
Alditol phosphate metabolic process, and 1-acylglycerol-3-phosphate O-acyltransferase activity: K437DRAFT_240367, K437DRAFT_259844, K437DRAFT_178913, K437DRAFT_258235, K437DRAFT_257238, K437DRAFT_104737, K437DRAFT_224087, K437DRAFT_256444, K437DRAFT_256113, K437DRAFT_255040, K437DRAFT_221452, K437DRAFT_243794
Phospholipid/glycerol acyltransferase, and Acyl chain remodelling of PI: K437DRAFT_240367, K437DRAFT_259844, K437DRAFT_257238, K437DRAFT_224087, K437DRAFT_256444
Alditol phosphate metabolic process, and (S)-2-hydroxy-acid oxidase activity: K437DRAFT_178913, K437DRAFT_104737, K437DRAFT_256113, K437DRAFT_255040, K437DRAFT_221452
Phosphatidate phosphatase activity, and Wax and plasmalogen biosynthesis: K437DRAFT_64083, K437DRAFT_256795, K437DRAFT_255249, K437DRAFT_284167, K437DRAFT_293355
Phospholipid metabolism, and CDP-alcohol phosphatidyltransferase: K437DRAFT_279817, K437DRAFT_30240, PSD2, K437DRAFT_227588, K437DRAFT_249432, K437DRAFT_178426, K437DRAFT_275401, K437DRAFT_258182, PSD1, K437DRAFT_257809, K437DRAFT_211491, K437DRAFT_233798, K437DRAFT_252999, K437DRAFT_254355, K437DRAFT_254495, K437DRAFT_277116
Phospholipid metabolism, and CDP-alcohol phosphatidyltransferase: K437DRAFT_279817, K437DRAFT_30240, PSD2, K437DRAFT_227588, K437DRAFT_178426, PSD1, K437DRAFT_257809, K437DRAFT_211491, K437DRAFT_233798, K437DRAFT_252999, K437DRAFT_277116
Phosphatidylcholine biosynthetic process: PSD2, PSD1, K437DRAFT_257809, K437DRAFT_233798, K437DRAFT_277116
Acyl chain remodelling of PG, and Phospholipase D family: K437DRAFT_249432, K437DRAFT_275401, K437DRAFT_258182, K437DRAFT_254355, K437DRAFT_254495
Phosphatidyl phospholipase B activity, and Cupin-like domain 8: K437DRAFT_227522, K437DRAFT_247899, K437DRAFT_223788, K437DRAFT_273102, K437DRAFT_244081
Sphingolipid metabolism: K437DRAFT_67526, K437DRAFT_251331, K437DRAFT_251995, K437DRAFT_189812, K437DRAFT_269715, K437DRAFT_275374, K437DRAFT_157053, K437DRAFT_227433, K437DRAFT_168789, K437DRAFT_152851, K437DRAFT_285185, K437DRAFT_257112, K437DRAFT_294026, K437DRAFT_232599, K437DRAFT_243653, K437DRAFT_293778, K437DRAFT_277576, K437DRAFT_289622, K437DRAFT_253505
Sphingolipid metabolism: K437DRAFT_67526, K437DRAFT_251331, K437DRAFT_251995, K437DRAFT_189812, K437DRAFT_157053, K437DRAFT_227433, K437DRAFT_168789, K437DRAFT_152851, K437DRAFT_285185, K437DRAFT_294026, K437DRAFT_293778, K437DRAFT_277576, K437DRAFT_289622, K437DRAFT_253505
Ceramide biosynthetic process, and Calcium-mediated signaling: K437DRAFT_251331, K437DRAFT_189812, K437DRAFT_227433, K437DRAFT_294026, K437DRAFT_293778, K437DRAFT_277576, K437DRAFT_289622
